Organism: Streptomyces ficellus. Proteins placed by automatic annotation (unreviewed entries).

Sub-pathway: IMP from 5-formamido-1-(5-phospho-D-ribosyl)imidazole-4-carboxamide
Step 1 of 1: IMP cyclohydrolase (EC 3.5.4.10); phosphoribosylaminoimidazolecarboxamide formyltransferase (EC 2.1.2.3). Genes: purH (EIZ62_12465, A0A6I6F4M6)
  IMP + H2O = 5-formamido-1-(5-phospho-D-ribosyl)imidazole-4-carboxamide [RHEA:18445]
  (6R)-10-formyltetrahydrofolate + 5-amino-1-(5-phospho-beta-D-ribosyl)imidazole-4-carboxamide = 5-formamido-1-(5-phospho-D-ribosyl)imidazole-4-carboxamide + (6S)-5,6,7,8-tetrahydrofolate [RHEA:22192]

Sub-pathway: N(1)-(5-phospho-D-ribosyl)glycinamide from 5-phospho-alpha-D-ribose 1-diphosphate
Step 1 of 2: amidophosphoribosyltransferase (EC 2.4.2.14). Genes: purF (EIZ62_17100, A0A6I6F9J7)
  5-phospho-beta-D-ribosylamine + L-glutamate + diphosphate = 5-phospho-alpha-D-ribose 1-diphosphate + L-glutamine + H2O [RHEA:14905]
Step 2 of 2: phosphoribosylamine--glycine ligase (EC 6.3.4.13). Genes: purD (EIZ62_17000, A0A6I6FFA7)
  5-phospho-beta-D-ribosylamine + glycine + ATP = N(1)-(5-phospho-beta-D-ribosyl)glycinamide + ADP + phosphate + H(+) [RHEA:17453]

Sub-pathway: N(2)-formyl-N(1)-(5-phospho-D-ribosyl)glycinamide from N(1)-(5-phospho-D-ribosyl)glycinamide (10-formyl THF route)
Step 1 of 1: phosphoribosylglycinamide formyltransferase 1 (EC 2.1.2.2). Genes: purN (EIZ62_12470, A0A6I6F7Z5)
  N(1)-(5-phospho-beta-D-ribosyl)glycinamide + (6R)-10-formyltetrahydrofolate = N(2)-formyl-N(1)-(5-phospho-beta-D-ribosyl)glycinamide + (6S)-5,6,7,8-tetrahydrofolate + H(+) [RHEA:15053]

Sub-pathway: 5-amino-1-(5-phospho-D-ribosyl)imidazole from N(2)-formyl-N(1)-(5-phospho-D-ribosyl)glycinamide
Step 1 of 2: phosphoribosylformylglycinamidine synthase (EC 6.3.5.3). Genes: purS (EIZ62_17060, A0A6I6F9V8), purL (EIZ62_17070, A0A6I6FSB0)
  N(2)-formyl-N(1)-(5-phospho-beta-D-ribosyl)glycinamide + L-glutamine + ATP + H2O = 2-formamido-N(1)-(5-O-phospho-beta-D-ribosyl)acetamidine + L-glutamate + ADP + phosphate + H(+) [RHEA:17129]
Step 1 of 2: phosphoribosylformylglycinamidine synthase (EC 6.3.5.3); glutaminase (EC 3.5.1.2). Genes: purQ (EIZ62_17065, A0A6I6FKK4)
  N(2)-formyl-N(1)-(5-phospho-beta-D-ribosyl)glycinamide + L-glutamine + ATP + H2O = 2-formamido-N(1)-(5-O-phospho-beta-D-ribosyl)acetamidine + L-glutamate + ADP + phosphate + H(+) [RHEA:17129]
  L-glutamine + H2O = L-glutamate + NH4(+) [RHEA:15889]
Step 2 of 2: phosphoribosylformylglycinamidine cyclo-ligase (EC 6.3.3.1). Genes: purM (EIZ62_17105, A0A6I6FI22)
  2-formamido-N(1)-(5-O-phospho-beta-D-ribosyl)acetamidine + ATP = 5-amino-1-(5-phospho-beta-D-ribosyl)imidazole + ADP + phosphate + H(+) [RHEA:23032]

Sub-pathway: 5-amino-1-(5-phospho-D-ribosyl)imidazole-4-carboxylate from 5-amino-1-(5-phospho-D-ribosyl)imidazole (N5-CAIR route)
Step 1 of 2: 5-(carboxyamino)imidazole ribonucleotide synthase (EC 6.3.4.18). Genes: purK (EIZ62_20085, A0A6I6FT89)
  5-amino-1-(5-phospho-beta-D-ribosyl)imidazole + hydrogencarbonate + ATP = 5-carboxyamino-1-(5-phospho-D-ribosyl)imidazole + ADP + phosphate + 2 H(+) [RHEA:19317]
Step 2 of 2: 5-(carboxyamino)imidazole ribonucleotide mutase (EC 5.4.99.18). Genes: purE (EIZ62_20090, A0A6I6FGJ8)
  5-carboxyamino-1-(5-phospho-D-ribosyl)imidazole + H(+) = 5-amino-1-(5-phospho-D-ribosyl)imidazole-4-carboxylate [RHEA:13193]

Sub-pathway: 5-amino-1-(5-phospho-D-ribosyl)imidazole-4-carboxamide from 5-amino-1-(5-phospho-D-ribosyl)imidazole-4-carboxylate
Step 1 of 2: phosphoribosylaminoimidazolesuccinocarboxamide synthase (EC 6.3.2.6). Genes: purC (EIZ62_17015, A0A6I6F7R8)
  5-amino-1-(5-phospho-D-ribosyl)imidazole-4-carboxylate + L-aspartate + ATP = (2S)-2-[5-amino-1-(5-phospho-beta-D-ribosyl)imidazole-4-carboxamido]succinate + ADP + phosphate + 2 H(+) [RHEA:22628]
Step 2 of 2: adenylosuccinate lyase (EC 4.3.2.2). Genes: EIZ62_28745 (A0A6I6FK39)
  N(6)-(1,2-dicarboxyethyl)-AMP = fumarate + AMP [RHEA:16853]
  (2S)-2-[5-amino-1-(5-phospho-beta-D-ribosyl)imidazole-4-carboxamido]succinate = 5-amino-1-(5-phospho-beta-D-ribosyl)imidazole-4-carboxamide + fumarate [RHEA:23920]

Sub-pathway: formate from 10-formyl-5,6,7,8-tetrahydrofolate
Step 1 of 1: formyltetrahydrofolate deformylase (EC 3.5.1.10). Genes: purU (EIZ62_18625, A0A6I6FIQ1)
  (6R)-10-formyltetrahydrofolate + H2O = (6S)-5,6,7,8-tetrahydrofolate + formate + H(+) [RHEA:19833]

Pathway: IMP biosynthesis via de novo pathway (purine metabolism) in Streptomyces ficellus.
